# CG8773
Organism: Drosophila melanogaster

Ligands in cell-cell communication lists:
NUCB1 (Nucleobindin): listed by FlyPhoneDB2; other; moderate rank; prediction